Organism: Pseudidiomarina salinarum. Proteins placed by automatic annotation (unreviewed entries).

Member: pyruvate, water dikinase (EC 2.7.9.2). Genes: IDSA_03730 (A0A094IXF5)
  pyruvate + ATP + H2O = phosphoenolpyruvate + AMP + phosphate + 2 H(+) [RHEA:11364]
Member: glucose-6-phosphate isomerase (EC 5.3.1.9). Genes: pgi (IDSA_01070, A0A094IUL8)
  alpha-D-glucose 6-phosphate = beta-D-fructose 6-phosphate [RHEA:11816]
Member: triose-phosphate isomerase (EC 5.3.1.1). Genes: tpiA (IDSA_02115, A0A094IWN6)
  D-glyceraldehyde 3-phosphate = dihydroxyacetone phosphate [RHEA:18585]
Member: phosphoenolpyruvate carboxykinase (ATP) (EC 4.1.1.49). Genes: pckA (IDSA_06270, A0A094IVD0)
  oxaloacetate + ATP = phosphoenolpyruvate + ADP + CO2 [RHEA:18617]

Pathway: gluconeogenesis (carbohydrate biosynthesis) in Pseudidiomarina salinarum.
